pentose phosphate pathway (oxidative branch) I

Organism: Citrus sinensis
Source: SweetorangeCyc enzyme list, placed on PMN pathways by enzyme name (computationally predicted pathway/genome database)

Steps:
1. D-glucopyranose 6-phosphate + NADP+ => 6-phospho D-glucono-1,5-lactone + NADPH + H+ (EC 1.1.1.49; GLU6PDEHYDROG-RXN)
   enzyme: NADP+-dependent glucose-6-phosphate dehydrogenase, encoded by ORANGE1.1G044950M.G, ORANGE1.1G037158M.G, ORANGE1.1G041398M.G, ORANGE1.1G007745M.G, ORANGE1.1G043082M.G, ORANGE1.1G031209M.G, ORANGE1.1G037431M.G, ORANGE1.1G030680M.G, ORANGE1.1G010132M.G, ORANGE1.1G038626M.G, ORANGE1.1G044004M.G
2. 6-phospho D-glucono-1,5-lactone + H2O => H+ + D-gluconate 6-phosphate (EC 3.1.1.31; 6PGLUCONOLACT-RXN)
   enzyme: 6-phosphogluconolactonase, encoded by ORANGE1.1G048634M.G, ORANGE1.1G024870M.G, ORANGE1.1G024468M.G
3. D-gluconate 6-phosphate + NADP+ => D-ribulose 5-phosphate + CO2 + NADPH (EC 1.1.1.44; RXN-9952)
   enzyme: 6-phosphogluconate dehydrogenase, decarboxylating, encoded by ORANGE1.1G011394M.G, ORANGE1.1G043238M.G, ORANGE1.1G041006M.G, ORANGE1.1G010652M.G, ORANGE1.1G011501M.G

Genes (19): ORANGE1.1G044950M.G, ORANGE1.1G037158M.G, ORANGE1.1G041398M.G, ORANGE1.1G007745M.G, ORANGE1.1G043082M.G, ORANGE1.1G031209M.G, ORANGE1.1G037431M.G, ORANGE1.1G030680M.G, ORANGE1.1G010132M.G, ORANGE1.1G038626M.G, ORANGE1.1G044004M.G, ORANGE1.1G048634M.G, ORANGE1.1G024870M.G, ORANGE1.1G024468M.G, ORANGE1.1G011394M.G, ORANGE1.1G043238M.G, ORANGE1.1G041006M.G, ORANGE1.1G010652M.G, ORANGE1.1G011501M.G

Identifier: OXIDATIVEPENT-PWY
Pathway class: Pentose Phosphate Pathways
Part of: pentose phosphate pathway
Linked pathways: D-ribulose 5-phosphate -> pentose phosphate pathway (non-oxidative branch); D-gluconate 6-phosphate -> Entner-Doudoroff shunt
Evidence in the reference record: experimental

Summary (from the reference record of this pathway):
General Information: The pentose phosphate pathway is an alternative way of oxidizing glucose. This oxidation is coupled with NADPH synthesis. The pathway has two primary reaction sequences: the pentose phosphate pathway (oxidative branch) I and the pentose phosphate pathway (non-oxidative branch). In the former (the branch represented here), β-D-glucose 6-phosphate is oxidized to D-ribulose 5-phosphate; this step is the source of reducing equivalents for biosynthesis reactions in the shape of NADPH. The subsequent non-oxidative portion represents a series of transaldolase and transketolase reactions, in which D-ribulose 5-phosphate is converted into β-D-fructofuranose 6-phosphate and D-glyceraldehyde 3-phosphate. As a result this pathway is a source of reducing power and is also important for the conversion of hexoses to pentoses. This pathway is usually understood to be cytosolic. However, it was shown in spinach that the complete set of pentose phosphate pathway enzymes could be found in the chloroplasts of leaf cells, whereas only enzymes covering the first two steps of the pathway could be found in the cytosol [PMID 12228497].
